One subsystem of 2041036.3 (emmamglass/ProbioticsAndWomensHealth), a genome-scale metabolic model of Corynebacterium gottingense: 16 reactions and 20 genes.
The model file names no subsystems; reactions are grouped by the subsystem or pathway that their identifiers have in BiGG, VMH, KEGG or MetaCyc, so a group may be only a fragment of its pathway.
The model names genes by KEGG entries, such as cii:CIMIT_09150. These are probably homologs, not this organism's own genes.

- ATP + D-Ribose <-> ADP + H+ + ribose-5-phosphate in the cytosol. Ribokinase (EC 2.7.1.15), encoded by cii:CIMIT_09150 or pvl:AOB99_08105.
- ribose-5-phosphate <-> D-Ribulose5-phosphate in the cytosol. 5-phosphoribose isomerase (EC 5.3.1.6), encoded by cii:CIMIT_09435.
- NADP + 6-Phospho-D-gluconate <-> D-Ribulose5-phosphate + NADPH + CO2 in the cytosol. Phosphogluconate Dehydrogenase (Decarboxylating) (EC 1.1.1.351, 1.1.1.44), encoded by snu:SPNA45_01674 or mkr:MKOR_00050 or cii:CIMIT_06220.
- D-Ribulose5-phosphate <-> D-Xylulose5-phosphate in the cytosol. Erythrose-4-Phosphate Epimerase (EC 5.1.3.1), encoded by cii:CIMIT_06735.
- D-Xylulose5-phosphate + alpha-D-Ribose 5-phosphate <-> Sedoheptulose7-phosphate + Glyceraldehyde3-phosphate in the cytosol. Transketolase (EC 2.2.1.1), encoded by apv:Apar_0129 or cii:CIMIT_06650.
- deoxyribose-5-phosphate <-> Acetaldehyde + Glyceraldehyde3-phosphate in the cytosol. 2-Deoxy-D-Ribose-5-Phosphate Acetaldehyde-Lyase (D-Glyceraldehyde-3-Phosphate-Forming) (EC 4.1.2.4), encoded by csan:E3227_02895.
- D-Xylulose5-phosphate + D-Erythrose4-phosphate <-> Glyceraldehyde3-phosphate + 6-O-phosphonato-beta-D-fructofuranose in the cytosol. D-Fructose 6-phosphate:D-glyceraldehyde-3-phosphate glycolaldehyde transferase (EC 2.2.1.1), encoded by apv:Apar_0129 or cii:CIMIT_06650.
- Glyceraldehyde3-phosphate + Sedoheptulose7-phosphate <-> D-fructose-6-phosphate + D-Erythrose4-phosphate in the cytosol. Transaldolase (EC 2.2.1.2), encoded by cii:CIMIT_06655.
- ATP + ribose-5-phosphate <-> AMP + H+ + PRPP in the cytosol. 5-phosphoribose pyrophosphorylase (EC 2.7.6.1), encoded by cii:CIMIT_03865.
- deoxyribose-5-phosphate + ADP + H+ <-> Thyminose + ATP in the cytosol. Deoxyribokinase (EC 2.7.1.15), encoded by cii:CIMIT_09150 or pvl:AOB99_08105.
- Glycerate + ATP <-> ADP + H+ + 2-Phospho-D-glycerate in the cytosol. ATP:(R)-glycerate 2-phosphotransferase (EC 2.7.1.-, 2.7.1.165, 2.7.1.31), encoded by cii:CIMIT_07865.
- Ribose 1-phosphate <-> alpha-D-Ribose 5-phosphate in the cytosol. Phosphoglucomutase (EC 5.4.2.2, 5.4.2.7), encoded by stur:STURON_00823 or salx:SALLE_v1c03860 or cii:CIMIT_09770.
- Glucosaminate -> 2-keto-3-deoxygluconate + NH3 in the cytosol. 2-amino-2-deoxy-D-gluconate ammonia-lyase (EC 4.3.1.9), encoded by hje:HacjB3_09255.
- NADP + beta-D-Glucose 6-phosphate <-> NADPH + H+ + 6-phospho-D-glucono-1-5-lactone in the cytosol. 6-phosphoglucose dehydrogenase (EC 1.1.1.49), encoded by cii:CIMIT_06660.
- 6-phospho-D-glucono-1-5-lactone + H2O <-> 6-Phospho-D-gluconate + H+ in the cytosol. 6-Phosphogluconolactonase (EC 3.1.1.31), encoded by csan:E3227_09085.
- GLCN + ATP <-> ADP + H+ + 6-Phospho-D-gluconate in the cytosol. Gluconokinase (EC 2.7.1.12), encoded by chn:A605_13735.

Genes: cii:CIMIT_09150, pvl:AOB99_08105, csan:E3227_09085, csan:E3227_02895, cii:CIMIT_07865, apv:Apar_0129, cii:CIMIT_06650, snu:SPNA45_01674, mkr:MKOR_00050, cii:CIMIT_06220, stur:STURON_00823, salx:SALLE_v1c03860, cii:CIMIT_09770, hje:HacjB3_09255, cii:CIMIT_06660, cii:CIMIT_06735, cii:CIMIT_09435, chn:A605_13735, cii:CIMIT_03865, cii:CIMIT_06655

Subsystem: Pentose phosphate pathway